guanosine deoxyribonucleotides de novo biosynthesis I

Organism: Glycine max
Source: SoyCyc table of 20230103 (computationally predicted pathway/genome database)

Reaction steps:
1. GDP + a reduced thioredoxin => dGDP + an oxidized thioredoxin + H2O (EC 1.17.4.1; GDPREDUCT-RXN)
   no enzyme is linked to this step in the database
2. ATP + dGDP => ADP + dGTP (EC 2.7.4.6; DGDPKIN-RXN)
   enzyme: nucleoside-diphosphate kinase, encoded by Glyma.03G109500, Glyma.05G216700, Glyma.05G045200, Glyma.07G115900, Glyma.07G040700, Glyma.08G022500, Glyma.17G127400, Glyma.16G009300

Genes (8): Glyma.03G109500, Glyma.05G216700, Glyma.05G045200, Glyma.07G115900, Glyma.07G040700, Glyma.08G022500, Glyma.17G127400, Glyma.16G009300

Identifier: PWY-7226
Pathway class: Guanosine Deoxyribonucleotide De Novo Biosynthesis
Part of: superpathway of purine nucleotides de novo biosynthesis I
Linked pathways: GDP -> guanosine ribonucleotides de novo biosynthesis
Evidence in the reference record: experimental

Summary (from the reference record of this pathway):
Once the ribonucleoside GDP is formed (see guanosine ribonucleotides de novo biosynthesis), it can be reduced to the deoxy form dGDP by the enzyme ribonucleoside diphosphate reductase. This enzyme can only accept ribonucleoside diphosphates, and are inacative with the mono- or triphosphate forms. dGDP is phosphorylated to the DNA precursor dGTP by the broad-substrate range nucleoside diphosphate kinase. This pathway is universal, and is found in archaea, bacteria, plants, fungi and animals.
